FAD biosynthesis in Xanthomonas populi

Class: Cofactor biosynthesis. Proteins placed by automatic annotation (unreviewed entries).

Sub-pathway: FAD from FMN
Step 1 of 1: FAD synthase (EC 2.7.7.2); riboflavin kinase (EC 2.7.1.26). Genes: ribF (XpopCFBP1817_10580, A0A2S7ENZ8)
  FMN + ATP + H(+) = FAD + diphosphate [RHEA:17237]
  riboflavin + ATP = FMN + ADP + H(+) [RHEA:14357]
